AGORA2 Eubacterium oxidoreducens DSM 3217: genome-scale metabolic model of Eubacterium oxidoreducens DSM 3217 (version 2.01)
AGORA2 reconstructs the metabolism of human-associated microbes: drafts from KBase/ModelSEED refined with the DEMETER pipeline (Heinken et al. 2023, PMID 36658342).

The model has 1032 reactions, 963 metabolites and 557 genes. Metabolites by compartment: cytosol 825, extracellular space 138.

Subsystems (reactions, genes):
- Exchange/demand reaction: 145, 109
- Glycerophospholipid metabolism: 142, 13
- Transport, extracellular: 139, 51
- Fatty acid synthesis: 98, 10
- Cell wall biosynthesis: 45, 19
- Nucleotide interconversion: 35, 25
- Valine, leucine, and isoleucine metabolism: 25, 19
- Folate metabolism: 20, 13
- Glycolysis/gluconeogenesis: 19, 16
- Peptide metabolism: 18, 3
- Arginine and proline metabolism: 14, 15
- Vitamin B12 metabolism: 14, 9
- NAD metabolism: 14, 9
- Terpenoid backbone biosynthesis: 14, 10
- Methionine and cysteine metabolism: 13, 23
- Ubiquinone and other terpenoid-quinone biosynthesis: 13, 0
- Pyrimidine catabolism: 13, 8
- Glycine, serine, alanine, and threonine metabolism: 12, 12
- Pyrimidine synthesis: 12, 18
- Aminosugar metabolism: 11, 9
- Purine synthesis: 11, 10
- Pyruvate metabolism: 10, 22
- CoA synthesis: 10, 6
- Vitamin B2 metabolism: 10, 9
- Histidine metabolism: 10, 9
- Phenylalanine metabolism: 10, 13
- Pentose phosphate pathway: 10, 11
- Citric acid cycle: 10, 13
- Tryptophan metabolism: 9, 8
- Fatty acid oxidation: 8, 4
- Butanoate metabolism: 7, 4
- Vitamin B6 metabolism: 7, 4
- Purine catabolism: 7, 4
- Starch and sucrose metabolism: 7, 4
- Alanine and aspartate metabolism: 6, 9
- Reactions with no subsystem: 6, 10
- Lysine metabolism: 5, 5
- Urea cycle: 5, 4
- Heme synthesis: 5, 5
- Galactose metabolism: 5, 6
- Glutamate metabolism: 5, 7
- Propanoate metabolism: 4, 6
- Glutathione metabolism: 4, 6
- Cholesterol metabolism: 4, 3
- Nucleotide salvage pathway: 3, 2
- Biotin metabolism: 3, 5
- Sulfur metabolism: 3, 7
- Fructose and mannose metabolism: 3, 3
- Plant polysaccharide degradation: 3, 1
- Tyrosine metabolism: 3, 6
- Thiamine metabolism: 3, 7
- Pentose and glucuronate interconversions: 2, 2
- Glyoxylate and dicarboxylate metabolism: 2, 4
- Nucleotide sugar metabolism: 2, 3
- tRNA Charging: 2, 2
- Lipopolysaccharide biosynthesis: 2, 2
- Unassigned: 2, 1
- Beta-alanine metabolism: 1, 1
- Benzoate degradation: 1, 1
- Tetrahydrobiopterin metabolism: 1, 1
- Miscellaneous: 1, 0
- Nitrogen metabolism: 1, 1
- Oxidative phosphorylation: 1, 1
- Selenoamino acid metabolism: 1, 1
- ROS detoxification: 1, 1